AGORA2 Enterococcus flavescens ERR2221403: Valine, leucine, and isoleucine metabolism
Organism: Enterococcus flavescens ERR2221403
20 reactions and 13 genes.

- (R)-2,3-Dihydroxy-3-methylpentanoate + NADP+ <-> (R)-3-Hydroxy-3-methyl-2-oxopentanoate + H+ + NADPH in the cytosol. (R)-2,3-Dihydroxy-3-methylpentanoate:NADP+ oxidoreductase (EC 1.1.1.86), encoded by ERR2221403.contigs.RAST.CDS.2021. MetaNetX MNXR83171.
- (S)-2-Aceto-2-hydroxybutanoate <-> (R)-3-Hydroxy-3-methyl-2-oxopentanoate in the cytosol. (S)-2-Aceto-2-hydroxybutanoate isomerase (EC 1.1.1.86, 5.4.99.3), encoded by ERR2221403.contigs.RAST.CDS.2021. MetaNetX MNXR76597.
- (R)-2,3-Dihydroxy-3-methylbutanoate -> 3-methyl-2-oxobutanoate + H2O in the cytosol. dihydroxy-acid dehydratase (2,3-dihydroxy-3-methylbutanoate) (EC 4.2.1.9), encoded by ERR2221403.contigs.RAST.CDS.2018. MetaNetX MNXR68691.
- 3-Carboxy-3-hydroxy-4-methylpentanoate + CoA + H+ <-> 3-methyl-2-oxobutanoate + Acetyl-CoA + H2O in the cytosol. 3-methyl-2-oxobutanoate synthase (EC 2.3.3.13, 4.1.3.12), encoded by ERR2221403.contigs.RAST.CDS.2577. MetaNetX MNXR3135.
- 2-Oxoglutarate + L-valine <-> 3-methyl-2-oxobutanoate + L-glutamate in the cytosol. Valine Transaminase (EC 2.6.1.42, 2.6.1.6), encoded by ERR2221403.contigs.RAST.CDS.2233. KEGG R01214; MetaNetX MNXR96230.
- 2-Oxoglutarate + L-isoleucine <-> 3-methyl-2-oxopentanoate + L-glutamate in the cytosol. Isoleucine Transaminase (EC 2.6.1.42), encoded by ERR2221403.contigs.RAST.CDS.2233. Rhea 24804; KEGG R02199; MetaNetX MNXR96228.
- 3-methyl-2-oxopentanoate + CoA + NAD+ -> 2-methylbutanoyl-CoA(4-) + CO2 + NADH in the cytosol. 2-oxoisovalerate dehydrogenase (acylating; 3-methyl-2-oxopentanoate) (EC 1.2.1.25), no gene assigned. MetaNetX MNXR79602.
- 2-Oxoglutarate + L-leucine <-> 4-methyl-2-oxopentanoate + L-glutamate in the cytosol. Leucine Transaminase (EC 2.6.1.42, 2.6.1.6, 2.6.1.67), encoded by ERR2221403.contigs.RAST.CDS.2233. Rhea 18324; KEGG R01090; MetaNetX MNXR96229.
- 4-methyl-2-oxopentanoate + CoA + NAD+ <-> CO2 + Isovaleryl-CoA + NADH in the cytosol. 2-oxoisovalerate dehydrogenase (acylating; 4-methyl-2-oxopentaoate) (EC 1.2.1.25), no gene assigned. MetaNetX MNXR3955.
- (R)-2,3-Dihydroxy-3-methylpentanoate -> 3-methyl-2-oxopentanoate + H2O in the cytosol. Dihydroxy-acid dehydratase (2,3-dihydroxy-3-methylpentanoate) (EC 4.2.1.9), encoded by ERR2221403.contigs.RAST.CDS.2018. MetaNetX MNXR79704.
- 3-Carboxy-2-hydroxy-4-methylpentanoate + NAD+ <-> 3-Carboxy-4-methyl-2-oxopentanoate + H+ + NADH in the cytosol. 3-isopropylmalate dehydrogenase (EC 1.1.1.85), encoded by ERR2221403.contigs.RAST.CDS.2576. MetaNetX MNXR3132.
- 3-Carboxy-2-hydroxy-4-methylpentanoate <-> 2-Isopropylmaleate + H2O in the cytosol. 3-isopropylmalate dehydratase (EC 4.2.1.33), encoded by ERR2221403.contigs.RAST.CDS.2574 or ERR2221403.contigs.RAST.CDS.2575 or (ERR2221403.contigs.RAST.CDS.2575 and ERR2221403.contigs.RAST.CDS.2574). MetaNetX MNXR3134.
- 2-Isopropylmaleate + H2O <-> 3-Carboxy-3-hydroxy-4-methylpentanoate in the cytosol. 2-isopropylmalate hydratase (EC 4.2.1.33), encoded by ERR2221403.contigs.RAST.CDS.2574 or ERR2221403.contigs.RAST.CDS.2575 or (ERR2221403.contigs.RAST.CDS.2575 and ERR2221403.contigs.RAST.CDS.2574). MetaNetX MNXR3133.
- (R)-2,3-Dihydroxy-3-methylbutanoate + NADP+ <-> (S)-2-Acetolactate + H+ + NADPH in the cytosol. ketol-acid reductoisomerase (2,3-dihydroxy-3-methylbutanoate) (EC 1.1.1.86), encoded by ERR2221403.contigs.RAST.CDS.2021. MetaNetX MNXR69294.
- (S)-2-Acetolactate + Thiamine diphosphate <-> Hydroxy ethyl Thiamin diphosphate + Pyruvate in the cytosol. 2-Acetolactate pyruvate-lyase (carboxylating) (EC 2.2.1.6), encoded by (ERR2221403.contigs.RAST.CDS.2020 and (ERR2221403.contigs.RAST.CDS.2019 or ERR2221403.contigs.RAST.CDS.1270)) or ERR2221403.contigs.RAST.CDS.3294. MetaNetX MNXR70454.
- 2-Oxobutanoate + Hydroxy ethyl Thiamin diphosphate <-> (S)-2-Aceto-2-hydroxybutanoate + Thiamine diphosphate in the cytosol. (S)-2-Aceto-2-hydroxybutanoate pyruvate-lyase (carboxylating) (EC 2.2.1.6), encoded by ERR2221403.contigs.RAST.CDS.2020 and (ERR2221403.contigs.RAST.CDS.1270 or ERR2221403.contigs.RAST.CDS.2019). MetaNetX MNXR79679.
- H+ + Pyruvate + Thiamine diphosphate -> CO2 + Hydroxy ethyl Thiamin diphosphate in the cytosol. pyruvatethiamin diphosphate acetaldehydetransferase (EC 2.2.1.6), encoded by (ERR2221403.contigs.RAST.CDS.2020 and (ERR2221403.contigs.RAST.CDS.2019 or ERR2221403.contigs.RAST.CDS.1270)) or ERR2221403.contigs.RAST.CDS.3294 or (ERR2221403.contigs.RAST.CDS.2354 and ERR2221403.contigs.RAST.CDS.2355). MetaNetX MNXR73600.
- S-Acetyldihydrolipoamide + Thiamine diphosphate -> Hydroxy ethyl Thiamin diphosphate + lipoamide in the cytosol. Lipoamide synthase (EC 1.2.4.1), encoded by ERR2221403.contigs.RAST.CDS.2355 and ERR2221403.contigs.RAST.CDS.2354. MetaNetX MNXR79609.
- (S)-2-Acetolactate <-> 2-Oxo-3-hydroxyisovalerate in the cytosol. (S)-2-Acetolactate isomerase (EC 5.4.99.3, 1.1.1.86), encoded by ERR2221403.contigs.RAST.CDS.2021. MetaNetX MNXR74397.
- (R)-2,3-Dihydroxy-3-methylbutanoate + NADP+ <-> 2-Oxo-3-hydroxyisovalerate + H+ + NADPH in the cytosol. ketol-acid reductoisomerase (2,3-dihydroxy-3-methylbutanoate) (EC 1.1.1.86), encoded by ERR2221403.contigs.RAST.CDS.2021. MetaNetX MNXR74267.

Genes: ERR2221403.contigs.RAST.CDS.2021, ERR2221403.contigs.RAST.CDS.2577, ERR2221403.contigs.RAST.CDS.2020, ERR2221403.contigs.RAST.CDS.1270, ERR2221403.contigs.RAST.CDS.2019, ERR2221403.contigs.RAST.CDS.3294, ERR2221403.contigs.RAST.CDS.2354, ERR2221403.contigs.RAST.CDS.2355, ERR2221403.contigs.RAST.CDS.2018, ERR2221403.contigs.RAST.CDS.2233, ERR2221403.contigs.RAST.CDS.2576, ERR2221403.contigs.RAST.CDS.2574, ERR2221403.contigs.RAST.CDS.2575